# Ribosome - Lautropia mirabilis
KEGG pathway lmir03010
Organism: Lautropia mirabilis (Prokaryotes > Bacteria > Betaproteobacteria > Lautropia)
The steps and any description are KEGG's general ones. This genome's genes are matched to them by orthology.
Only part of this genome's gene assignments is listed here.
Class: Genetic Information Processing > Translation

[Genes]
rplA (NCTC12852_00719): large subunit ribosomal protein L1 [K02863]
rplJ (NCTC12852_00720): large subunit ribosomal protein L10 [K02864]
rplK (NCTC12852_00718): large subunit ribosomal protein L11 [K02867]
rplM (NCTC12852_02587): large subunit ribosomal protein L13 [K02871]
rplN (NCTC12852_00747): large subunit ribosomal protein L14 [K02874]
rplO (NCTC12852_00756): large subunit ribosomal protein L15 [K02876]
rplP (NCTC12852_00744): large subunit ribosomal protein L16 [K02878]
rplQ (NCTC12852_00763): large subunit ribosomal protein L17 [K02879]
rplR (NCTC12852_00753): large subunit ribosomal protein L18 [K02881]
rplS (NCTC12852_01271): large subunit ribosomal protein L19 [K02884]
rplB (NCTC12852_00740): large subunit ribosomal protein L2 [K02886]
rplT (NCTC12852_01795): large subunit ribosomal protein L20 [K02887]
rplU (NCTC12852_00876): large subunit ribosomal protein L21 [K02888]
rplV (NCTC12852_00742): large subunit ribosomal protein L22 [K02890]
rplW (NCTC12852_00739): large subunit ribosomal protein L23 [K02892]
rplX (NCTC12852_00748): large subunit ribosomal protein L24 [K02895]
rplY (NCTC12852_00168): large subunit ribosomal protein L25 [K02897]
rpmA (NCTC12852_00877): large subunit ribosomal protein L27 [K02899]
rpmB (NCTC12852_02239): large subunit ribosomal protein L28 [K02902]
rpmC (NCTC12852_00745): large subunit ribosomal protein L29 [K02904]
rplC (NCTC12852_00737): large subunit ribosomal protein L3 [K02906]
rpmD (NCTC12852_00755): large subunit ribosomal protein L30 [K02907]
rpmE2 (NCTC12852_01280): large subunit ribosomal protein L31 [K02909]
rpmF (NCTC12852_01978): large subunit ribosomal protein L32 [K02911]
rpmG (NCTC12852_02240): large subunit ribosomal protein L33 [K02913]
rpmI (NCTC12852_01794): large subunit ribosomal protein L35 [K02916]
rpmJ2 (NCTC12852_01552): large subunit ribosomal protein L36 [K02919]
rplD (NCTC12852_00738): large subunit ribosomal protein L4 [K02926]
rplE (NCTC12852_00749): large subunit ribosomal protein L5 [K02931]
rplF (NCTC12852_00752): large subunit ribosomal protein L6 [K02933]
rplL (NCTC12852_00721): large subunit ribosomal protein L7/L12 [K02935]
rplI (NCTC12852_02172): large subunit ribosomal protein L9 [K02939]
rpsA (NCTC12852_02310): small subunit ribosomal protein S1 [K02945]
rpsJ (NCTC12852_00729): small subunit ribosomal protein S10 [K02946]
rpsK (NCTC12852_00760): small subunit ribosomal protein S11 [K02948]
rpsL (NCTC12852_00725): small subunit ribosomal protein S12 [K02950]
rpsM (NCTC12852_00759): small subunit ribosomal protein S13 [K02952]
rpsN (NCTC12852_00750): small subunit ribosomal protein S14 [K02954]
rpsO (NCTC12852_01439): small subunit ribosomal protein S15 [K02956]
rpsP (NCTC12852_01268): small subunit ribosomal protein S16 [K02959]
rpsQ (NCTC12852_00746): small subunit ribosomal protein S17 [K02961]
rpsR (NCTC12852_02173): small subunit ribosomal protein S18 [K02963]
rpsS (NCTC12852_00741): small subunit ribosomal protein S19 [K02965]
rpsB (NCTC12852_01654): small subunit ribosomal protein S2 [K02967]
rpsT (NCTC12852_02301): small subunit ribosomal protein S20 [K02968]
rpsU (NCTC12852_01094): small subunit ribosomal protein S21 [K02970]
rpsC (NCTC12852_00743): small subunit ribosomal protein S3 [K02982]
rpsD (NCTC12852_00761): small subunit ribosomal protein S4 [K02986]
rpsE (NCTC12852_00754): small subunit ribosomal protein S5 [K02988]
rpsF (NCTC12852_02175): small subunit ribosomal protein S6 [K02990]
rpsG (NCTC12852_00726): small subunit ribosomal protein S7 [K02992]
rpsH (NCTC12852_00751): small subunit ribosomal protein S8 [K02994]
rpsI (NCTC12852_02586): small subunit ribosomal protein S9 [K02996]
